MapMan bin: Protein modification > phosphorylation > TKL protein kinase superfamily > protein kinase (LRK10-1-like)
Species: Brassica oleracea
Database: MapMan bin assignment (PLAZA 5.0)
Identifier: 18.4.1.20
Parent bin: Protein modification > phosphorylation > TKL protein kinase superfamily

Genes assigned to this bin (12):
- BolC2t08352H
- BolC4t26071H
- BolC4t26545H
- BolC5t30365H
- BolC5t31244H
- BolC6t38763H
- BolC6t39109H
- BolC6t39111H
- BolC6t39112H
- BolC7t42368H
- BolC8t51890H
- BolC9t56390H
